Organism: Okeania hirsuta. Proteins placed by automatic annotation (unreviewed entries).

Member: ferredoxin:protochlorophyllide reductase (ATP-dependent) (EC 1.3.7.7). Genes: chlB (D5R40_09290, A0A3N6RKJ0)
  chlorophyllide a + oxidized 2[4Fe-4S]-[ferredoxin] + 2 ADP + 2 phosphate = protochlorophyllide a + reduced 2[4Fe-4S]-[ferredoxin] + 2 ATP + 2 H2O [RHEA:28202]

Pathway: bacteriochlorophyll biosynthesis (porphyrin-containing compound metabolism) in Okeania hirsuta.
